Type V secretion system in Costertonia aggregata KCCM 42265

Genome GCF_013402795.1 (Bacteroidota); 1 of 4 orthologous groups present.

- TamB, Autotransporter translocation and assembly protein TamB (COG2911): HYG79_RS15335 (WP_228027885.1, 1469 aa)
Not found in this genome: FhaC (COG2831), Hia (COG5295), EstA (COG5571)
